GGACT
Organism: Homo sapiens
Evidence: text mining, prediction, high-throughput screens or automatic expansion of pathway diagrams; not curated as such by hand
Identifier: Q9BVM4
Protein name: Gamma-glutamylaminecyclotransferase

Text-mined or predicted regulation:
Transcription factors without a cited paper, each regulates transcription of GGACT: CEBPA, EGR1, ETS1, FOXA1, HNF4A, STAT1, TFAP2C [PAZAR, DoRothEA confidence D]; CTCF [HOCOMOCO, JASPAR, PAZAR, DoRothEA confidence C]